octaprenyl diphosphate biosynthesis

Organism: Zea mays CML52
Source: MaizeGDB_E2P2_CML52 E2P2 pathway table (computationally predicted pathway/genome database)

Identifier: PWY-5783
Pathway class: All-trans Polyprenyl Diphosphate Biosynthesis
Linked pathways: all-trans-octaprenyl diphosphate -> demethylmenaquinol-8 biosynthesis I; (2E,6E)-farnesyl diphosphate -> trans, trans-farnesyl diphosphate biosynthesis; all-trans-octaprenyl diphosphate -> demethylmenaquinol-8 biosynthesis I -> ubiquinol-8 biosynthesis (early decarboxylation)
Evidence in the reference record: experimental

Summary (from the reference record of this pathway):
In this pathway multiple units of isopentenyl diphosphate (IPP) undergo a series of polymerizations to form a polyisoprenoid chain.

The sequential addition of isoprenyl units to (2E,6E)-farnesyl diphosphate is performed by polyprenyl diphosphate synthase enzymes such as the Escherichia coli enzyme octaprenyl diphosphate synthase.

Additional isoprenoid units are added to a maximal length that is determined by the specific enzyme. Most organisms generate polyprenyl chains of predominantly one length. Once completed, the polyprenyl chain is incorporated into other molecules, such as quinones. The enzyme that attaches the polyprenyl chain to the quinone precursor molecule does not have a preference towards a particular length. Thus, the length of the polyprenyl chain in the mature quinone molecule is determined by the predominant polyprenyl diphosphate synthase enzyme of the organism.

In most organisms there is one type of a predominant quinone, with a specific polyprenyl chain length. However, most organisms also have minor amounts of quinones with a different polyprenyl chain length. Quinones containing chains of 8 prenyl units are found in all kingdoms of life. They are particularly common among the Archaea (in the form of menaquinone-8) and the Enterobacteriaceae. For a review detailing the distribution of polyprenyl chain length in different bacteria, see [PMID 7022156].

In Escherichia coli K-12 the initial addition of two isoprenyl units to form (2E,6E)-farnesyl diphosphate is catalyzed by geranyl diphosphate synthase / farnesyl diphosphate synthase, encoded by ispA. Additional isoprenoid units are added sequentially to a maximal length of 8 units by octaprenyl diphosphate synthase, encoded by ispB.

Steps:
1. (2E,6E)-farnesyl diphosphate + 5 3-methylbut-3-en-1-yl diphosphate => all-trans-octaprenyl diphosphate + 5 diphosphate (EC 2.5.1.90; RXN-8992)
   enzyme: all-trans-octaprenyl-diphosphate synthase, encoded by Zm00019ab284950

Genes (1): Zm00019ab284950
